Carbohydrate-active enzymes of one genome, by CAZy family (locus or protein name [GenBank protein]).
Glycoside Hydrolases (GH) in 29 proteins; GlycosylTransferases (GT) in 25 proteins; Carbohydrate Esterases (CE) in 3 proteins; Carbohydrate-Binding Modules (CBM) in 11 proteins

GH1
  FOB92_07915 [QGS42912.1]
  FOB92_04405 (LacG) [QGS42248.1]
  FOB92_06015 (AscB) [QGS42551.1]
GH2+CBM71
  FOB92_08550 [QGS43039.1]
GH2+CBM71+CBM71
  FOB92_02960 [QGS41971.1]
GH13
  FOB92_03175 [QGS42013.1]
  FOB92_07415 [QGS42823.1]
  FOB92_01980 (GtfA) [QGS41790.1]
GH20
  FOB92_08520 [QGS43033.1]
GH23
  FOB92_04735 [QGS42313.1]
GH25
  FOB92_06660 (LytC) [QGS42675.1]
  FOB92_05505 [QGS42460.1]
GH29
  FOB92_08545 [QGS43038.1]
GH31
  FOB92_07495 [QGS42837.1]
GH32
  FOB92_02200 [QGS41832.1]
  FOB92_06920 [QGS42726.1]
GH35
  FOB92_00265 [QGS41516.1]
GH36
  FOB92_01960 [QGS41786.1]
GH38
  FOB92_08530 [QGS43035.1]
GH73
  FOB92_04075 [QGS42185.1]
GH77
  FOB92_00545 (MalQ) [QGS41568.1]
GH85+CBM32
  FOB92_01510 [QGS41723.1]
GH92
  FOB92_08540 [QGS43037.1]
GH95
  FOB92_02605 [QGS41906.1]
GH125
  FOB92_08535 [QGS43036.1]
GT2
  FOB92_00360 [QGS41534.1]
  FOB92_02820 [QGS43142.1]
  FOB92_07360 [QGS42812.1]
  FOB92_08450 [QGS43019.1]
  FOB92_07365 [QGS42813.1]
  FOB92_03260 [QGS42029.1]
GT4
  FOB92_03255 [QGS42028.1]
  FOB92_04200 [QGS43149.1]
  FOB92_04205 [QGS42210.1]
  FOB92_07380 [QGS42816.1]
  FOB92_07375 [QGS42815.1]
GT5
  FOB92_04915 (GlgA) [QGS42348.1]
GT28
  FOB92_06145 [QGS42577.1]
GT35
  FOB92_00550 (GlgP) [QGS41569.1]
GT51
  FOB92_00575 [QGS41574.1]
  FOB92_00930 [QGS41624.1]
  FOB92_07305 [QGS42801.1]
GT52
  FOB92_00325 [QGS41528.1]
GT52+GT2
  FOB92_08590 [QGS43047.1]
GT113
  FOB92_07335 [QGS42807.1]
GT119
  FOB92_04160 [QGS42202.1]
  FOB92_03615 [QGS42096.1]
GT121
  FOB92_01985 [QGS41791.1]
GT125
  FOB92_07355 [QGS42811.1]
CE4
  FOB92_05840 [QGS42520.1]
CE7
  FOB92_02460 [QGS41878.1]
CE9
  FOB92_00810 (NagA) [QGS41602.1]
CBM34+GH13
  FOB92_04680 [QGS42302.1]
CBM41+CBM41+CBM48+GH13
  FOB92_07900 [QGS42909.1]
CBM41+CBM48+GH13
  FOB92_04940 (PulA) [QGS42353.1]
CBM48+GH13
  FOB92_04930 (GlgB) [QGS42351.1]
CBM50
  FOB92_00775 [QGS41596.1]
  FOB92_08425 [QGS43014.1]

Name of this entry: Streptococcus mitis FDAARGOS_684.